Pathway: Streptomycin biosynthesis - Macrococcoides caseolyticum
KEGG pathway mcl00521
Organism: Macrococcoides caseolyticum (Prokaryotes > Bacteria > Bacilli > Macrococcoides)
Derived from the reference map by orthology, which does not show that the pathway is active here.
Class: Metabolism > Biosynthesis of other secondary metabolites

Streptomycin is an aminocyclitol-aminoglycoside antibiotic produced by Streptomyces griseus. Streptomycin consists of aminocyclitol (streptidine), 6-deoxyhexose (streptose), and N-methyl-L-glucosamine moieties, which are formed by independent biosynthetic pathways. All of the moieties are derived from D-glucose. The streptidine moiety is synthesized via myo-inositol, which is then oxidized at C-1 and transaminated to give scyllo-inosamine. After phosphorylation, the compound is transamidinated by arginine. The same procedure is repeated at the C-3 position. The streptose moiety is made from D-glucose via a dTDP-glucose pathway. The exact biosynthetic route for the N-methyl-L-glucosamine moiety is unknown, though the biosynthetic gene cluster have been proposed.

Reactions:
- D-Glucose 1-phosphate <=> D-Glucose 6-phosphate (R08639, EC 5.4.2.2). Catalysed by phosphoglucomutase: MCCL_0779.
- 1D-myo-Inositol 3-phosphate => myo-Inositol. 1D-myo-Inositol 3-phosphate + H2O <=> myo-Inositol + Orthophosphate (R01187, EC 3.1.3.25). Catalysed by myo-inositol-1(or 4)-monophosphatase: MCCL_0723.
- D-Glucose => D-Glucose 6-phosphate. ATP + D-Glucose <=> ADP + D-Glucose 6-phosphate (R00299, EC 2.7.1.2). Catalysed by glucokinase: MCCL_1191.
